# RNA processing > mRNA silencing > miRNA pathway > AGO1-regulatory protein (SQN)

Organism: Utricularia gibba
Source: MapMan bin assignment (PLAZA 5.0)

Genes assigned to this bin (2):
- unitig_22.g5188
- unitig_747.g21221

Identifier: 16.9.2.8
Parent bin: RNA processing > mRNA silencing > miRNA pathway
